Organism: Amborella trichopoda
Source: MapMan bin assignment (PLAZA 5.0)

Genes assigned to this bin (3):
- ATR0580G013
- ATR0022G050
- ATR1091G070

MapMan bin: Protein homeostasis > ubiquitin-proteasome system > ubiquitin-fold protein deconjugation > ubiquitin deconjugation > UBP deubiquitinase activities > deubiquitinase (UBP15-21)
Identifier: 19.2.3.1.1.6
Parent bin: Protein homeostasis > ubiquitin-proteasome system > ubiquitin-fold protein deconjugation > ubiquitin deconjugation > UBP deubiquitinase activities
